Lipoprotein biosynthesis (diacylglyceryl transfer) in Mycoplasma amphoriforme A39

Class: Protein modification. Proteins placed by automatic annotation (unreviewed entries).

Member: phosphatidylglycerol--prolipoprotein diacylglyceryl transferase (EC 2.5.1.145). Genes: lgt (MAMA39_00850, A0A292IH04)
  L-cysteinyl-[prolipoprotein] + a 1,2-diacyl-sn-glycero-3-phospho-(1'-sn-glycerol) = an S-1,2-diacyl-sn-glyceryl-L-cysteinyl-[prolipoprotein] + sn-glycerol 1-phosphate + H(+) [RHEA:56712]
